MapMan bin: Protein homeostasis > protein quality control > ER Quality Control (ERQC) machinery > calnexin/calreticulin chaperone system > CNX-CRT cycle
Species: Zoysia japonica ssp. nagirizaki
Database: MapMan bin assignment (PLAZA 5.0)
Identifier: 19.1.1.1.1
Parent bin: Protein homeostasis > protein quality control > ER Quality Control (ERQC) machinery > calnexin/calreticulin chaperone system
Child terms with annotated genes: Protein homeostasis > protein quality control > ER Quality Control (ERQC) machinery > calnexin/calreticulin chaperone system > CNX-CRT cycle > lectin chaperone (CNX) (1); Protein homeostasis > protein quality control > ER Quality Control (ERQC) machinery > calnexin/calreticulin chaperone system > CNX-CRT cycle > lectin chaperone (CRT) (4)

Protein homeostasis > protein quality control > ER Quality Control (ERQC) machinery > calnexin/calreticulin chaperone system > CNX-CRT cycle > lectin chaperone (CNX) (1):
Zjn_sc00090.1.g00040.1.sm.mkhc

Protein homeostasis > protein quality control > ER Quality Control (ERQC) machinery > calnexin/calreticulin chaperone system > CNX-CRT cycle > lectin chaperone (CRT) (4):
Zjn_sc00030.1.g00390.1.sm.mkhc, Zjn_sc00034.1.g04480.1.sm.mkhc, Zjn_sc00149.1.g00300.1.sm.mkhc, Zjn_sc00027.1.g05290.1.sm.mkhc
